Isoprenoid biosynthesis in Marisediminicola antarctica ZS314

Genome GCF_009930795.1 (Actinomycetota); 12 of 18 orthologous groups present.

- GlpA, Glycerol-3-phosphate dehydrogenase (COG0578; EC 1.1.5.3): BHD05_RS04950 (WP_161885451.1, 576 aa), BHD05_RS05845 (WP_161887372.1, 566 aa)
  a quinone + sn-glycerol 3-phosphate = dihydroxyacetone phosphate + a quinol
- GpsA, Glycerol-3-phosphate dehydrogenase (COG0240; EC 1.1.1.94): BHD05_RS14825 (WP_161887113.1, 343 aa)
  (1) sn-glycerol 3-phosphate + NAD(+) = dihydroxyacetone phosphate + NADH + H(+). (2) sn-glycerol 3-phosphate + NADP(+) = dihydroxyacetone phosphate + NADPH + H(+)
- DAK1, Dihydroxyacetone kinase (COG2376; EC 2.7.1.29;EC 2.7.1.121): BHD05_RS11475 (WP_161886553.1, 210 aa), BHD05_RS11480 (WP_161886554.1, 333 aa), BHD05_RS12125 (WP_161886661.1, 216 aa), BHD05_RS12130 (WP_161886662.1, 333 aa)
  dihydroxyacetone + ATP = dihydroxyacetone phosphate + ADP + H(+); dihydroxyacetone + phosphoenolpyruvate = dihydroxyacetone phosphate + pyruvate
- Idi, Isopentenyldiphosphate isomerase (COG1443; EC 5.3.3.2): BHD05_RS02600 (WP_161885044.1, 181 aa)
  isopentenyl diphosphate = dimethylallyl diphosphate
- LldD, Isopentenyl-diphosphate delta-isomerase (COG1304; EC 5.3.3.2): BHD05_RS01295 (WP_202614257.1, 472 aa)
  isopentenyl diphosphate = dimethylallyl diphosphate
- Dxr, 1-deoxy-D-xylulose 5-phosphate reductoisomerase (COG0743; EC 1.1.1.267): BHD05_RS08560 (WP_161886060.1, 360 aa)
  2-C-methyl-D-erythritol 4-phosphate + NADP(+) = 1-deoxy-D-xylulose 5-phosphate + NADPH + H(+)
- IspA, Geranylgeranyl pyrophosphate synthase (COG0142; EC 2.5.1.10): BHD05_RS00855 (WP_161884755.1, 358 aa), BHD05_RS02605 (WP_236966620.1, 356 aa), BHD05_RS11690 (WP_161886588.1, 373 aa)
  isopentenyl diphosphate + (2E)-geranyl diphosphate = (2E,6E)-farnesyl diphosphate + diphosphate
- IspD, 2-C-methyl-D-erythritol 4-phosphate cytidylyltransferase (COG1211; EC 2.7.7.60): BHD05_RS05490 (WP_161887366.1, 399 aa)
  2-C-methyl-D-erythritol 4-phosphate + CTP + H(+) = 4-CDP-2-C-methyl-D-erythritol + diphosphate
- IspE, 4-diphosphocytidyl-2-C-methyl-D-erythritol 2-phosphate synthase (COG1947; EC 2.7.1.148): BHD05_RS06135 (WP_161885657.1, 313 aa)
  4-CDP-2-C-methyl-D-erythritol + ATP = 4-CDP-2-C-methyl-D-erythritol 2-phosphate + ADP + H(+)
- IspF, 2-C-methyl-D-erythritol 2,4-cyclodiphosphate synthase (COG0245; EC 4.6.1.12): BHD05_RS05490 (WP_161887366.1, 399 aa)
  4-CDP-2-C-methyl-D-erythritol 2-phosphate = 2-C-methyl-D-erythritol 2,4-cyclic diphosphate + CMP
- IspG, 4-hydroxy-3-methylbut-2-enyl diphosphate synthase IspG/GcpE (COG0821; EC 1.17.7.1;EC 1.17.7.3): BHD05_RS08635 (WP_202614174.1, 382 aa)
  (2E)-4-hydroxy-3-methylbut-2-enyl diphosphate + 2 oxidized [2Fe-2S]-[ferredoxin] + H2O = 2-C-methyl-D-erythritol 2,4-cyclic diphosphate + 2 reduced [2Fe-2S]-[ferredoxin] + H(+); (2E)-4-hydroxy-3-methylbut-2-enyl diphosphate + oxidized [flavodoxin] + H2O + 2 H(+) = 2-C-methyl-D-erythritol 2,4-cyclic diphosphate + reduced [flavodoxin]
- IspH, 4-Hydroxy-3-methylbut-2-enyl diphosphate reductase IspH (COG0761; EC 1.17.7.4): BHD05_RS06695 (WP_161887403.1, 349 aa)
  (1) isopentenyl diphosphate + 2 oxidized [2Fe-2S]-[ferredoxin] + H2O = (2E)-4-hydroxy-3-methylbut-2-enyl diphosphate + 2 reduced [2Fe-2S]-[ferredoxin] + 2 H(+). (2) dimethylallyl diphosphate + 2 oxidized [2Fe-2S]-[ferredoxin] + H2O = (2E)-4-hydroxy-3-methylbut-2-enyl diphosphate + 2 reduced [2Fe-2S]-[ferredoxin] + 2 H(+)
Not found in this genome: GldA (COG0371), PksG (COG3425), HMG1 (COG1257), ERG12 (COG1577), ERG8 (COG3890), MVD1 (COG3407)
